L-leucine biosynthesis in Malassezia sympodialis ATCC 42132

Class: Amino-acid biosynthesis. Proteins placed by automatic annotation (unreviewed entries).

Sub-pathway: L-leucine from 3-methyl-2-oxobutanoate
Step 2 of 4: 3-isopropylmalate dehydratase (EC 4.2.1.33). Genes: LEU1 (MSYG_0716, M5EKC8)
  (2R,3S)-3-isopropylmalate = (2S)-2-isopropylmalate [RHEA:32287]
Step 3 of 4: 3-isopropylmalate dehydrogenase (EC 1.1.1.85). Genes: LEU2 (MSYG_0469, M5ERV2)
  (2R,3S)-3-isopropylmalate + NAD(+) = 4-methyl-2-oxopentanoate + CO2 + NADH [RHEA:32271]
